Organism: Mus musculus (translated from human by orthology)
Evidence: text mining, prediction, high-throughput screens or automatic expansion of pathway diagrams; not curated as such by hand

Text-mined or predicted regulation:
Nr3c2 induces transcription of [this gene product] [GEREDB; PMID 18299485]
Transcription factors without a cited paper, each regulates transcription of [this gene product]: Bach2, Bhlhe22, Meis1, Satb1 [ReMap, DoRothEA confidence D]; Cebpa, Ctcf, Egr1, Esr1, Foxa1, Gata2, Hnf4a, Prdm14, Sox2 [PAZAR, DoRothEA confidence D]; Nfic [RegNetwork, TRED, DoRothEA confidence D]; Spi1 [ARACNe-GTEx, PAZAR, DoRothEA confidence D]
Transcription factors without a cited paper, each induces transcription of [this gene product]: Sp1 [TFactS, TRRD, DoRothEA confidence D]

Target: F13a1
Identifier: Q8BH61
Protein name: Coagulation factor XIII A chain